# Ether lipid metabolism - Klebsiella grimontii
KEGG pathway kgr00565
Organism: Klebsiella grimontii (Prokaryotes > Bacteria > Enterobacteria > Klebsiella)
Projected from a reference pathway through KEGG orthologs, so not all of it need apply to this organism.
Class: Metabolism > Lipid metabolism

Reactions:
- O-1-Alk-1-enyl-2-acyl-sn-glycero-3-phosphoethanolamine => 1-(1-Alkenyl)-sn-glycero-3-phosphoethanolamine. O-1-Alk-1-enyl-2-acyl-sn-glycero-3-phosphoethanolamine + H2O <=> 1-(1-Alkenyl)-sn-glycero-3-phosphoethanolamine + Carboxylate (R07379, EC 3.1.1.4). Catalysed by phospholipase A1/A2: pldA (JJJ10_26590).
- 1-Radyl-2-acyl-sn-glycero-3-phosphocholine => 1-Organyl-2-lyso-sn-glycero-3-phosphocholine. 1-Radyl-2-acyl-sn-glycero-3-phosphocholine + H2O <=> 1-Organyl-2-lyso-sn-glycero-3-phosphocholine + Carboxylate (R07387, EC 3.1.1.4). Catalysed by phospholipase A1/A2: pldA.
